Lactobacillus sp. Marseille-P3519 strain Marseille-P3519 (Tjmoutinho/Lactobacillus): Ubiquinone and other terpenoid-quinone biosynthesis
Organism: Lactobacillus sp.
9 reactions and 3 genes.
The model file names no subsystems; reactions are grouped by the subsystem or pathway that their identifiers have in BiGG, VMH, KEGG or MetaCyc, so a group may be only a fragment of its pathway.

reaction | equation | compartment | EC | gene rule | PMID
L-Tyrosine:2-oxoglutarate aminotransferase | 2-Oxoglutarate + L-Tyrosine <-> L-Glutamate + p-hydroxyphenylpyruvate | cytosol | 2.6.1.1, 2.6.1.5, 2.6.1.57 | 1926284_._3_._peg_._1380 | -
O-Succinylbenzoate:CoA ligase (AMP-forming) | ATP + CoA + Succinylbenzoate -> PPi + AMP + H+ + Succinylbenzoyl-CoA | cytosol | 6.2.1.26 | 1926284_._3_._peg_._1651 | -
4-(2-carboxyphenyl)-4-oxobutanoyl-CoA dehydratase (cyclizing) | H+ + Succinylbenzoyl-CoA -> H2O + 1,4-Dihydroxy-2-naphthoyl-CoA | cytosol | 4.1.3.36 | 1926284_._3_._peg_._1650 | -
all-trans-octaprenyl-diphosphate:4-hydroxybenzoate 3-octaprenyltransferase | 4-Hydroxybenzoate + Farnesylfarnesylgeraniol -> PPi + H+ + 3-Octaprenyl-4-hydroxybenzoate | cytosol | 2.5.1.-, 2.5.1.39 | - | -
3-octaprenyl-4-hydroxybenzoate carboxy-lyase | H+ + 3-Octaprenyl-4-hydroxybenzoate -> CO2 + 2-Octaprenylphenol | cytosol | 4.1.1.- | - | -
S-adenosyl-L-methionine:3-(all-trans-octaprenyl)benzene-1,2-diol 2-O-methyltransferase | S-Adenosyl-L-methionine + 2-Octaprenyl-6-hydroxyphenol -> S-Adenosyl-homocysteine + H+ + 2-Octaprenyl-6-methoxyphenol | cytosol | 2.1.1.222 | - | -
rxn03397_c | S-Adenosyl-L-methionine + 2-Octaprenyl-6-methoxy-1,4-benzoquinone -> S-Adenosyl-homocysteine + H+ + 2-Octaprenyl-3-methyl-6-methoxy-1,4-benzoquinone | cytosol | 2.1.1.201 | - | -
2-Octaprenyl-3-methyl-6-methoxy-1,4-benzoquinone ,NADPH2:oxygen oxidoreductase | NADPH + O2 + H+ + 2-Octaprenyl-3-methyl-6-methoxy-1,4-benzoquinone -> H2O + NADP + 2-Octaprenyl-3-methyl-5-hydroxy-6-methoxy-1,4-benzoquinone | cytosol | 1.14.13.- | - | -
3-demethylubiquinone-9 3-o-methyltransferase | S-Adenosyl-L-methionine + 2-Octaprenyl-3-methyl-5-hydroxy-6-methoxy-1,4-benzoquinone -> S-Adenosyl-homocysteine + H+ + Ubiquinone-8 | cytosol | 2.1.1.64 | - | -